Organism: Niallia endozanthoxylica. Proteins placed by automatic annotation (unreviewed entries).

Sub-pathway: L-homoserine from L-aspartate
Step 1 of 3: aspartate kinase (EC 2.7.2.4). Genes: F4V44_13865 (A0A5J5HNY5), dapG (F4V44_08030, A0A5J5HXG1), F4V44_02030 (A0A5J5I6I6)
  L-aspartate + ATP = 4-phospho-L-aspartate + ADP [RHEA:23776]
Step 2 of 3: aspartate-semialdehyde dehydrogenase (EC 1.2.1.11). Genes: asd (F4V44_08035, A0A5J5HTY2)
  L-aspartate 4-semialdehyde + phosphate + NADP(+) = 4-phospho-L-aspartate + NADPH + H(+) [RHEA:24284]
Step 3 of 3: homoserine dehydrogenase (EC 1.1.1.3). Genes: F4V44_18865 (A0A5J5HKA3)
  L-homoserine + NADP(+) = L-aspartate 4-semialdehyde + NADPH + H(+) [RHEA:15761]

Sub-pathway: L-methionine from L-homocysteine (MetE route)
Step 1 of 1: 5-methyltetrahydropteroyltriglutamate--homocysteine S-methyltransferase (EC 2.1.1.14). Genes: metE (F4V44_18370, A0A5J5HL84)
  5-methyltetrahydropteroyltri-L-glutamate + L-homocysteine = tetrahydropteroyltri-L-glutamate + L-methionine [RHEA:21196]

Sub-pathway: L-methionine from L-homocysteine (MetH route)
Step 1 of 1: methionine synthase (EC 2.1.1.13). Genes: metH (F4V44_07645, A0A5J5HVQ3)
  (6S)-5-methyl-5,6,7,8-tetrahydrofolate + L-homocysteine = (6S)-5,6,7,8-tetrahydrofolate + L-methionine [RHEA:11172]

Sub-pathway: O-acetyl-L-homoserine from L-homoserine
Step 1 of 1: homoserine O-acetyltransferase (EC 2.3.1.31). Genes: metA (F4V44_16980, A0A5J5HPB5)
  L-homoserine + acetyl-CoA = O-acetyl-L-homoserine + CoA [RHEA:13701]

Pathway: L-methionine biosynthesis via de novo pathway (amino-acid biosynthesis) in Niallia endozanthoxylica.
